Proline degradation in Psychrobacillus glaciei PB01

Genome GCF_008973485.1 (Bacilli); 2 of 2 orthologous groups present.

- AdhE, Succinate-semialdehyde dehydrogenase (COG1012; EC 1.2.1.16): PB01_RS01785 (WP_318837544.1, 467 aa), PB01_RS02605 (WP_151698738.1, 492 aa), PB01_RS05250 (WP_151699220.1, 462 aa), PB01_RS12515 (WP_151700512.1, 506 aa), PB01_RS13585 (WP_151700691.1, 514 aa), PB01_RS18810 (WP_151702119.1, 503 aa), PB01_RS18920 (WP_151701618.1, 505 aa), PB01_RS20010 (WP_151701797.1, 506 aa)
  (1) succinate semialdehyde + NADP(+) + H2O = succinate + NADPH + 2 H(+). (2) succinate semialdehyde + NAD(+) + H2O = succinate + NADH + 2 H(+)
- PutA, Proline dehydrogenase (COG0506; EC 1.5.5.2): PB01_RS04495 (WP_151699083.1, 326 aa)
  L-proline + a quinone = (S)-1-pyrroline-5-carboxylate + a quinol + H(+)
